One subsystem of Path2Models BMID000000141359, a genome-scale metabolic model of Drosophila persimilis: 11 reactions and 11 genes.
The model assigns no subsystems; reactions are grouped by the KEGG pathway of their KEGG reaction, so a group may be only a fragment of its pathway. Arrows are two-way because the pipeline did not curate directions.

1. Nicotinate D-ribonucleoside:orthophosphate ribosyltransferase, EC 2.4.2.1
   H(+) + nicotinate + alpha-D-ribose 1-phosphate(2-) <=> beta-D-ribosylnicotinate + phosphate  (intracellular)
   Genes: LOC6593023

2. Nicotinate D-ribonucleotide phosphohydrolase, EC 3.1.3.5
   nicotinate beta-D-ribonucleotide + H2O <=> beta-D-ribosylnicotinate + phosphate  (intracellular)
   Genes: Dper_GL11429 or LOC6591309 or LOC6600746 or cN-IIIB or Dper_GL27036

3. Nicotinate D-ribonucleotide:diphosphate phosphoribosyltransferase, EC 2.4.2.11
   H(+) + nicotinate + 5-phosphoribosyl diphosphate <=> diphosphate(3-) + nicotinate beta-D-ribonucleotide  (intracellular)
   Genes: LOC113565898

4. ATP:nicotinamide-nucleotide adenylyltransferase, EC 2.7.7.1, 2.7.7.18
   H(+) + nicotinate beta-D-ribonucleotide + ATP <=> diphosphate(3-) + deamido-NAD(2-)  (intracellular)
   Genes: Dper_GL24404

5. Deamido-NAD+:L-glutamine amido-ligase (AMP-forming), EC 6.3.1.5, 6.3.5.1
   H2O + ATP + deamido-NAD(2-) + L-glutamine zwitterion <=> H(+) + diphosphate(3-) + AMP + NAD(+) + L-glutamate  (intracellular)
   Genes: Nadsyn

6. ATP:nicotinamide-nucleotide adenylyltransferase, EC 2.7.7.1, 2.7.7.18
   H(+) + ATP + beta-nicotinamide D-ribonucleotide <=> diphosphate(3-) + NAD(+)  (intracellular)
   Genes: Dper_GL24404

7. ATP:NAD+ 2'-phosphotransferase, EC 2.7.1.23
   H(+) + NADP(+) + ADP <=> ATP + NAD(+)  (intracellular)
   Genes: Nadk1b or Dper_GL17067

8. deamido-NAD+:ammonia ligase (AMP-forming), EC 6.3.1.5, 6.3.5.1
   H(+) + diphosphate(3-) + AMP + NAD(+) <=> NH4(+) + ATP + deamido-NAD(2-)  (intracellular)
   Genes: Nadsyn

9. NADPH:NAD+ oxidoreductase, EC 1.6.1.1, 1.6.1.2
   NADPH + NAD(+) <=> NADH(2-) + NADP(+)  (intracellular)
   Genes: Nadk1b or Dper_GL17067

10. Nicotinamide ribonucleotide phosphohydrolase, EC 3.1.3.5
   H2O + beta-nicotinamide D-ribonucleotide <=> beta-nicotinamide D-riboside + phosphate  (intracellular)
   Genes: Dper_GL11429 or LOC6591309 or LOC6600746 or cN-IIIB or Dper_GL27036

11. N-Ribosylnicotinamide:orthophosphate ribosyltransferase, EC 2.4.2.1
   H(+) + nicotinamide + alpha-D-ribose 1-phosphate(2-) <=> beta-nicotinamide D-riboside + phosphate  (intracellular)
   Genes: LOC6593023

Subsystem: Nicotinate and nicotinamide metabolism